Tyrosine metabolism - Mycobacteroides abscessus subsp. massiliense CCUG 48898 = JCM 15300
KEGG pathway mabl00350
Organism: Mycobacteroides abscessus subsp. massiliense CCUG 48898 = JCM 15300 (Prokaryotes > Bacteria > Actinomycetota > Mycobacteroides)
Genes are placed on KEGG's reference pathway by orthology. The organism may not use every step.
Class: Metabolism > Amino acid metabolism

Reactions
  L-Tyrosine <=> 3-(4-Hydroxyphenyl)pyruvate. L-Tyrosine + 2-Oxoglutarate <=> 3-(4-Hydroxyphenyl)pyruvate + L-Glutamate (R00734, EC 2.6.1.9). Catalysed by histidinol-phosphate aminotransferase: MMASJCM_0220, MMASJCM_1910, MMASJCM_2119, MMASJCM_2635.
  3,4-Dihydroxyphenylacetate => Homovanillate. S-Adenosyl-L-methionine + 3,4-Dihydroxyphenylacetate <=> S-Adenosyl-L-homocysteine + Homovanillate (R03304, EC 2.1.1.6). Catalysed by catechol O-methyltransferase: MMASJCM_1345.
  Tyramine => 4-Hydroxyphenylacetaldehyde. Tyramine + H2O + Oxygen <=> 4-Hydroxyphenylacetaldehyde + Ammonia + Hydrogen peroxide (R02382, EC 1.4.3.21, 1.4.3.4). Catalysed by monoamine oxidase: MMASJCM_4883; primary-amine oxidase: MMASJCM_4290.
  4-Hydroxyphenylacetaldehyde => 4-Hydroxyphenylethanol. 4-Hydroxyphenylethanol + NAD+ <=> 4-Hydroxyphenylacetaldehyde + NADH + H+ (R04304, EC 1.1.1.90). Catalysed by aryl-alcohol dehydrogenase: MMASJCM_4453.
  Succinate semialdehyde => Succinate. Succinate semialdehyde + NAD+ + H2O <=> Succinate + NADH + H+ (R00713, EC 1.2.1.16). Catalysed by succinate-semialdehyde dehydrogenase / glutarate-semialdehyde dehydrogenase: MMASJCM_3479, MMASJCM_4294, MMASJCM_4424, MMASJCM_4479.
  Succinate semialdehyde => Succinate. Succinate semialdehyde + NADP+ + H2O <=> Succinate + NADPH + H+ (R00714, EC 1.2.1.16, 1.2.1.79). Catalysed by succinate-semialdehyde dehydrogenase / glutarate-semialdehyde dehydrogenase: MMASJCM_3479, MMASJCM_4294, MMASJCM_4424, MMASJCM_4479.
  Dopamine => 3,4-Dihydroxyphenylacetaldehyde. Dopamine + H2O + Oxygen <=> 3,4-Dihydroxyphenylacetaldehyde + Ammonia + Hydrogen peroxide (R04300, EC 1.4.3.21, 1.4.3.4). Catalysed by monoamine oxidase: MMASJCM_4883; primary-amine oxidase: MMASJCM_4290.
  Dopamine => 3-Methoxytyramine. S-Adenosyl-L-methionine + Dopamine <=> S-Adenosyl-L-homocysteine + 3-Methoxytyramine (R04301, EC 2.1.1.6). Catalysed by catechol O-methyltransferase: MMASJCM_1345.
  3-Methoxytyramine => 3-Methoxy-4-hydroxyphenylacetaldehyde. 3-Methoxytyramine + H2O + Oxygen <=> 3-Methoxy-4-hydroxyphenylacetaldehyde + Hydrogen peroxide + Ammonia (R04890, EC 1.4.3.4). Catalysed by monoamine oxidase: MMASJCM_4883.
  L-Noradrenaline => 3,4-Dihydroxymandelaldehyde. L-Noradrenaline + H2O + Oxygen <=> 3,4-Dihydroxymandelaldehyde + Ammonia + Hydrogen peroxide (R02532, EC 1.4.3.4). Catalysed by monoamine oxidase: MMASJCM_4883.
  3,4-Dihydroxymandelate <=> 3-Methoxy-4-hydroxymandelate. S-Adenosyl-L-methionine + 3,4-Dihydroxymandelate <=> S-Adenosyl-L-homocysteine + 3-Methoxy-4-hydroxymandelate (R04887, EC 2.1.1.6). Catalysed by catechol O-methyltransferase: MMASJCM_1345.
  L-Noradrenaline => L-Normetanephrine. S-Adenosyl-L-methionine + L-Noradrenaline <=> S-Adenosyl-L-homocysteine + L-Normetanephrine (R02534, EC 2.1.1.6). Catalysed by catechol O-methyltransferase: MMASJCM_1345.
  L-Normetanephrine => 3-Methoxy-4-hydroxyphenylglycolaldehyde. L-Normetanephrine + H2O + Oxygen <=> 3-Methoxy-4-hydroxyphenylglycolaldehyde + Ammonia + Hydrogen peroxide (R04893, EC 1.4.3.4). Catalysed by monoamine oxidase: MMASJCM_4883.
  L-Adrenaline => 3,4-Dihydroxymandelaldehyde. L-Adrenaline + H2O + Oxygen <=> 3,4-Dihydroxymandelaldehyde + Methylamine + Hydrogen peroxide (R02919, EC 1.4.3.4). Catalysed by monoamine oxidase: MMASJCM_4883.
  L-Adrenaline => L-Metanephrine. S-Adenosyl-L-methionine + L-Adrenaline <=> S-Adenosyl-L-homocysteine + L-Metanephrine (R02920, EC 2.1.1.6). Catalysed by catechol O-methyltransferase: MMASJCM_1345.
  L-Metanephrine => 3-Methoxy-4-hydroxyphenylglycolaldehyde. L-Metanephrine + H2O + Oxygen <=> 3-Methoxy-4-hydroxyphenylglycolaldehyde + Hydrogen peroxide + Methylamine (R04894, EC 1.4.3.4). Catalysed by monoamine oxidase: MMASJCM_4883.
  3,4-Dihydroxyphenylethyleneglycol <=> 3,4-Dihydroxymandelaldehyde. 3,4-Dihydroxyphenylethyleneglycol + NAD+ <=> 3,4-Dihydroxymandelaldehyde + NADH + H+ (R04880, EC 1.1.1.1). Catalysed by S-(hydroxymethyl)glutathione dehydrogenase / alcohol dehydrogenase: MMASJCM_4615; alcohol dehydrogenase, propanol-preferring: MMASJCM_2510, MMASJCM_2895.
  3,4-Dihydroxyphenylethyleneglycol => 3-Methoxy-4-hydroxyphenylethyleneglycol. S-Adenosyl-L-methionine + 3,4-Dihydroxyphenylethyleneglycol <=> S-Adenosyl-L-homocysteine + 3-Methoxy-4-hydroxyphenylethyleneglycol (R04881, EC 2.1.1.6). Catalysed by catechol O-methyltransferase: MMASJCM_1345.
